Proteoglycans in cancer - Ictidomys tridecemlineatus (thirteen-lined ground squirrel)
KEGG pathway iti05205
Organism: Ictidomys tridecemlineatus (thirteen-lined ground squirrel) (Eukaryotes > Animals > Mammals > Rodents)
The steps and any description are KEGG's general ones. This genome's genes are matched to them by orthology.
Class: Human Diseases > Cancer: overview

Interactions and regulation (reference wiring, genes placed by orthology)
  Key: -> activation, -| inhibition, => induced expression, =| repressed expression, --- binding, -+- dissociation, ..> indirect effect, -/- lost interaction, ... state change.
  Hpse/Hpse2 ... Sdc1
  Sdc1 -> Mapk3/Mapk1 (phosphorylation, indirect effect)
  Mapk3/Mapk1 => Mmp9; Plau; Plaur (indirect effect)
  Mmp9 -| Sdc1
  Erbb2 -> Grb2
  Erbb2 --- Cd44
  Cd44 -> Vav2/Vav1/Vav3
  Cd44 --- Hyaluronic acid
  Vav2/Vav1/Vav3 -> Rac1
  Grb2 -> Hras group (Hras, Kras, Nras, Rras, Rras2, Mras) (indirect effect)
  Hras group -> Braf/Raf1/Araf
  Braf/Raf1/Araf -> Map2k1/Map2k2 (phosphorylation)
  Map2k1/Map2k2 -> Mapk3/Mapk1 (phosphorylation)
  Src -> Hcls1/Cttn (phosphorylation)
  Col1a2/Col1a1 -> Itga2/Itgb1
  Vtn -> Itgav/Itgb3
  Vtn --- Heparan sulfate
  Heparan sulfate --- Itga2/Itgb1
  Sdc1 -> Itgav/Itgb3
  Cd44 --- Cdc42/101966144 [CDC42]; Iqgap1
  Iqgap1 -> Mapk3/Mapk1
  Mapk3/Mapk1 phosphorylates Elk1 and Esr1
  Esr1 => Ccnd1
  Elk1 => Ccnd1
  Cdc42/101966144 [CDC42] -> Pak1
  Pak1 --- Flna; Tiam1
  Tiam1 -> Rac1
  Rac1 ..> Pak1
  the complex of Cdc42/101966144 [CDC42] + Iqgap1 --- Actb/Actg1/101954496 [ACTB_G1]
  Fn1 --- Heparan sulfate
  Fn1 -> Itgav/Itgb5
  Binding domain for HGF in heparin/heparan sulfate --- Hgf
  Hgf -> Met
  Met -> Gab1; Grb2
  Braf/Raf1/Araf -> Mapk3/Mapk1 (phosphorylation, indirect effect)
  Gab1 -> Pik3cb group (Pik3cb, Pik3ca, Pik3cd, Pik3r1, Pik3r2, Pik3r3, 101962660 [PIK3CA_B_D], 101965906 [PIK3CA_B_D], 101968896 [PIK3CA_B_D])
  Pik3cb group -> Akt2/Akt1/Akt3 (phosphorylation, indirect effect)
  Cd44 -> Tiam1; Arhgef1; Arhgef12
  Arhgef12 -> Rhoa/101959358 [RHOA]/101971159 [RHOA]
  Rhoa/101959358 [RHOA]/101971159 [RHOA] -> Plce1
  Plce1 ..> Itpr1/Itpr2/Itpr3
  Itpr1/Itpr2/Itpr3 -> Camk2b group (Camk2b, Camk2a, Camk2g, Camk2d) (indirect effect)
  Camk2b group phosphorylates Flna
  Arhgef1 --- Rhoa/101959358 [RHOA]/101971159 [RHOA]
  Rhoa/101959358 [RHOA]/101971159 [RHOA] --- Rock1/Rock2
  Rock1/Rock2 ..> Ank1/Ank2/Ank3
  Rock1/Rock2 -> Gab1; Slc9a1; Ppp1cb group (Ppp1cb, Ppp1cc, Ppp1ca, Ppp1r12a, Ppp1r12b) (phosphorylation)
  Ank1/Ank2/Ank3 --- Tiam1
  Fn1 -> Itga5/Itgb1; Sdc2
  Sdc2 -> Ezr; Rdx; Msn
  Ezr -> Actb/Actg1/101954496 [ACTB_G1]
  Msn -> Actb/Actg1/101954496 [ACTB_G1]
  Rdx -> Actb/Actg1/101954496 [ACTB_G1]
  Sdc1 -> Wnt1
  Wnt1 -> Fzd2 group (Fzd2, Fzd3, Fzd4, Fzd8, Fzd5, Fzd6, Fzd1, Fzd7, Fzd9, Fzd10)
  Fzd2 group -> Ctnnb1 (indirect effect)
  Cd44 --- Ank1/Ank2/Ank3
  Ank1/Ank2/Ank3 -> Itpr1/Itpr2/Itpr3
  Cd44 --- Nanog; Twist2/Twist1
  Nanog --- the complex of Ddx5 + Drosha; Stat3
  Fgfr1 -> Frs2; Plcg1/Plcg2
  Plcg1/Plcg2 -> Prkca/Prkcb/Prkcg (indirect effect)
  Frs2 -> the complex of Grb2 + Ptpn11 (indirect effect)
  the complex of Grb2 + Ptpn11 -> Sos1/Sos2
  Sos1/Sos2 -> Hras group
  Hras group -> Mapk3/Mapk1 (phosphorylation, indirect effect)
  Fn1 --- Binding domain for FGF2 in heparin/heparan sulfate
  Fn1 -> Sdc4
  Itga5/Itgb1 -> Src
  Src -> Ptk2
  Sdc4 -> Prkca; Pxn; Ptk2
  the complex of Egfr + Cav1/Cav2/Cav3 ..> Cd63
  Binding domain for FGF2 in heparin/heparan sulfate --- Hbegf
  Hbegf -> Egfr
  Egfr -> Mapk3/Mapk1 (phosphorylation, indirect effect)
  Gpc1 -> Hbegf
  Fgfr1 -> Mapk3/Mapk1 (phosphorylation, indirect effect)
  Dcn --- Igf1; Egfr; the complex of Tlr2 + Tlr4; Erbb2/Erbb3/Erbb4; Met
  Dcn -| Tgfb1
  Igf1 --- Igf1r
  Igf1r -> Pik3cb group (phosphorylation)
  Pik3cb group -> Pdpk1 (indirect effect)
  Akt2/Akt1/Akt3 -> Mtor (indirect effect)
  Mtor -> Rps6kb1/Rps6kb2 (phosphorylation)
  Rps6kb1/Rps6kb2 -> the complex of Eif4b/101966884 [EIF4B] + Rps6/101973218 [RP-S6e]/120889960 [RP-S6e]
  Pdpk1 -> Rps6kb1/Rps6kb2 (indirect effect)
  Egfr -> Casp3/101967214 [CASP3]; Mapk3/Mapk1 (indirect effect)
  Mapk3/Mapk1 => Cdkn1a (indirect effect)
  Erbb2/Erbb3/Erbb4 -| Ctnnb1; Myc; Hif1a (indirect effect)
  Myc => Tfap4
  Tfap4 -| Cdkn1a
  Ctnnb1 => Vegfa
  Hif1a => Vegfa
  the complex of Tlr2 + Tlr4 => Pdcd4; Tnf; Il12b (indirect effect)
  Met --- Cbl
  Cbl -| Myc; Ctnnb1; Hif1a (indirect effect)
  Cbl => Timp3; Thbs1 (indirect effect)
  Thbs1 -| Mmp2; Mmp9
  Mmp2 -| Vegfa
  Vegfa -| Kdr
  Mmp9 -| Vegfa
  Timp3 -| Mmp2; Mmp9
  Heparan sulfate --- Wnt1 group (Wnt1, Wnt2b, Wnt2, Wnt3a, Wnt3, Wnt4, Wnt5b, Wnt5a, Wnt6, Wnt7b, Wnt7a, Wnt8a, Wnt8b, Wnt9a, Wnt9b, Wnt10a, Wnt10b, Wnt11, Wnt16)
  Wnt1 group -> Fzd2 group
  Gpc3 -> Igf2; Wnt1 group
  Igf2 -> Igf1r
  Igf1r -> Mapk3/Mapk1 (phosphorylation, indirect effect)
  Shh/Ihh --- Heparan sulfate
  Shh/Ihh -> Gpc3
  Shh/Ihh -+- Ptch1
  Ptch1 --- Smo
  Lum -> Faslg
  Lum -| Mdm2/101971676 [MDM2]; Tgfb2
  Faslg -> Fas
  Tgfb2 -> Smad2 (phosphorylation, indirect effect)
  Mdm2/101971676 [MDM2] -| Tp53
  Hspg2 -> Itga2/Itgb1; Vegfa
  Hspg2 ... Hspg2
  Itga2/Itgb1 -> Ptpn6; Prkaca/Prkacb
  Ptpn6 -| Kdr (dephosphorylation)
  Prkaca/Prkacb -> Ptk2 (phosphorylation)
  Ptk2 -> Mapk11 group (Mapk11, Mapk12, Mapk13, Mapk14)
  Mapk11 group -> Hspb2 (phosphorylation)
  Vegfa -> Kdr
  Heparan sulfate --- Vegfa

Genes
  Wnt2b (101963186): protein Wnt-2b [K00182]
  Wnt2 (101972595): protein Wnt-2 [K00182]
  Wnt3a (101959887): protein Wnt-3a [K00312]
  Wnt3 (101960382): proto-oncogene Wnt-3 isoform X1 [K00312]
  Wnt4 (101959379): protein Wnt-4 [K00408]
  Wnt5b (101958982): protein Wnt-5b [K00444]
  Wnt5a (101959569): protein Wnt-5a isoform X1 [K00444]
  Wnt6 (101963721): protein Wnt-6 [K00445]
  Wnt7b (101960896): protein Wnt-7b isoform X1 [K00572]
  Wnt7a (101961040): protein Wnt-7a [K00572]
  Wnt8a (101961151): protein Wnt-8a [K00714]
  Wnt8b (101964030): protein Wnt-8b [K00714]
  101962660: phosphatidylinositol-4,5-bisphosphate 3-kinase catalytic subunit alpha/beta/delta [K00922; EC 2.7.1.153]
  101965906: phosphatidylinositol-4,5-bisphosphate 3-kinase catalytic subunit alpha/beta/delta [K00922; EC 2.7.1.153]
  101968896: phosphatidylinositol-4,5-bisphosphate 3-kinase catalytic subunit alpha/beta/delta [K00922; EC 2.7.1.153]
  Pik3cb (101970750): phosphatidylinositol 4,5-bisphosphate 3-kinase catalytic subunit beta isoform [K00922; EC 2.7.1.153]
  Pik3ca (101976353): phosphatidylinositol 4,5-bisphosphate 3-kinase catalytic subunit alpha isoform [K00922; EC 2.7.1.153]
  Pik3cd (101978230): phosphatidylinositol 4,5-bisphosphate 3-kinase catalytic subunit delta isoform isoform X1 [K00922; EC 2.7.1.153]
  Wnt9a (101963300): protein Wnt-9a [K01064]
  Wnt9b (101966718): protein Wnt-9b [K01064]
  Plcg1 (101955103): 1-phosphatidylinositol 4,5-bisphosphate phosphodiesterase gamma-1 [K01116; EC 3.1.4.11]
  Plau (101966229): urokinase-type plasminogen activator [K01348; EC 3.4.21.73]
  Wnt10a (101964021): protein Wnt-10a [K01357]
  Wnt10b (101970053): protein Wnt-10b [K01357]
  101968945: procathepsin L-like [K01365; EC 3.4.22.15]
  Ctsv (101969737): procathepsin L [K01365; EC 3.4.22.15]
  Ctsl (101972715): procathepsin L [K01365; EC 3.4.22.15]
  Wnt11 (101960178): protein Wnt-11 isoform X1 [K01384]
  Mmp2 (101970701): 72 kDa type IV collagenase [K01398; EC 3.4.24.24]
  Mmp9 (101957241): matrix metalloproteinase-9 [K01403; EC 3.4.24.35]
  Wnt16 (101975144): protein Wnt-16 [K01558]
  Ctnnb1 (101958056): catenin beta-1 isoform X1 [K02105]
  101967214: caspase 3 [K02187; EC 3.4.22.56]
  Casp3 (101975129): caspase-3 isoform X1 [K02187; EC 3.4.22.56]
  Fzd2 (101964112): frizzled-2 [K02235]
  Fzd3 (101976944): frizzled-3 isoform X1 [K02329]
  Fzd4 (101956940): frizzled-4 [K02354]
  Fzd8 (101955107): frizzled-8 [K02375]
  Fzd5 (101966062): frizzled-5 [K02375]
  Fzd6 (101964140): frizzled-6 [K02376]
  Fzd1 (101955906): frizzled-1 [K02432]
  Fzd7 (101961593): frizzled-7 isoform X2 [K02432]
  Pik3r1 (101962360): phosphatidylinositol 3-kinase regulatory subunit alpha isoform X1 [K02649]
  Pik3r2 (101964684): phosphatidylinositol 3-kinase regulatory subunit beta [K02649]
  Pik3r3 (101972903): phosphatidylinositol 3-kinase regulatory subunit gamma [K02649]
  Prkca (101970466): protein kinase C alpha type [K02677; EC 2.7.11.13]
  Hras (101959985): GTPase HRas isoform X2 [K02833]
  Fzd9 (101967677): frizzled-9 [K02842]
  Fzd10 (101977590): frizzled-10 [K02842]
  Rps6 (101966465): 40S ribosomal protein S6 [K02991]
  101973218: small subunit ribosomal protein S6e [K02991]
  120889960: small subunit ribosomal protein S6e [K02991]
  Sos1 (101960867): son of sevenless homolog 1 isoform X1 [K03099]
  Sos2 (101963124): son of sevenless homolog 2 [K03099]
  Tnf (101964913): tumor necrosis factor [K03156]
  Wnt1 (101970345): proto-oncogene Wnt-1 [K03209]
  Eif4b (101960094): eukaryotic translation initiation factor 4B [K03258]
  101966884: translation initiation factor 4B [K03258]
  Drosha (101969766): ribonuclease III [K03685; EC 3.1.26.3]
  Plaur (101957952): (RefSeq) urokinase plasminogen activator surface receptor [K03985]
  Prkaca (101963269): cAMP-dependent protein kinase catalytic subunit alpha [K04345; EC 2.7.11.11]
  Prkacb (101967689): cAMP-dependent protein kinase catalytic subunit beta isoform X1 [K04345; EC 2.7.11.11]
  Egfr (101961479): epidermal growth factor receptor isoform X1 [K04361; EC 2.7.10.1]
  Fgfr1 (101977965): fibroblast growth factor receptor 1 isoform X1 [K04362; EC 2.7.10.1]
  Grb2 (101959359): growth factor receptor-bound protein 2 [K04364]
  Braf (101971244): serine/threonine-protein kinase B-raf isoform X5 [K04365; EC 2.7.11.1]
  Raf1 (101976082): RAF proto-oncogene serine/threonine-protein kinase isoform X1 [K04366; EC 2.7.11.1]
  Map2k1 (101971364): dual specificity mitogen-activated protein kinase kinase 1 isoform X1 [K04368; EC 2.7.12.2]
  Map2k2 (101974776): dual specificity mitogen-activated protein kinase kinase 2 [K04369; EC 2.7.12.2]
  Mapk3 (101957333): mitogen-activated protein kinase 3 [K04371; EC 2.7.11.24]
  Mapk1 (101970679): mitogen-activated protein kinase 1 [K04371; EC 2.7.11.24]
  Elk1 (101961905): ETS domain-containing protein Elk-1 isoform X2 [K04375]
  Myc (101957086): myc proto-oncogene protein [K04377]
  Faslg (101965108): tumor necrosis factor ligand superfamily member 6 [K04389]
  Fas (101960630): tumor necrosis factor receptor superfamily member 6 [K04390]
  Rac1 (101963776): ras-related C3 botulinum toxin substrate 1 [K04392]
  Cdc42 (101959100): cell division control protein 42 homolog isoform X2 [K04393]
  101966144: cell division control protein 42 [K04393]
  Pak1 (101965040): serine/threonine-protein kinase PAK 1 isoform X1 [K04409; EC 2.7.11.1]
  Flna (101974444): filamin-A isoform X1 [K04437]
  Mapk11 (101963453): mitogen-activated protein kinase 11 [K04441; EC 2.7.11.24]
  Mapk12 (101963744): mitogen-activated protein kinase 12 isoform X1 [K04441; EC 2.7.11.24]
  Mapk13 (101965101): mitogen-activated protein kinase 13 isoform X2 [K04441; EC 2.7.11.24]
  Mapk14 (101965394): mitogen-activated protein kinase 14 isoform X1 [K04441; EC 2.7.11.24]
  Tp53 (101957738): cellular tumor antigen p53 [K04451]
  Akt2 (101955522): RAC-beta serine/threonine-protein kinase [K04456; EC 2.7.11.1]
  Akt1 (101969987): RAC-alpha serine/threonine-protein kinase isoform X1 [K04456; EC 2.7.11.1]
  Akt3 (101972098): RAC-gamma serine/threonine-protein kinase isoform X1 [K04456; EC 2.7.11.1]
  Smad2 (101968120): mothers against decapentaplegic homolog 2 isoform X1 [K04500]
  Ccnd1 (120889971): G1/S-specific cyclin-D1 [K04503]
  101959358: Ras homolog gene family, member A [K04513]
  Rhoa (101966426): transforming protein RhoA [K04513]
  101971159: Ras homolog gene family, member A [K04513]
  Rock1 (101960012): rho-associated protein kinase 1 isoform X1 [K04514; EC 2.7.11.39]
  Camk2b (101958827): calcium/calmodulin-dependent protein kinase type II subunit beta isoform X1 [K04515; EC 2.7.11.17]
  Camk2a (101963322): calcium/calmodulin-dependent protein kinase type II subunit alpha isoform X1 [K04515; EC 2.7.11.17]
  Camk2g (101968534): calcium/calmodulin-dependent protein kinase type II subunit gamma isoform X6 [K04515; EC 2.7.11.17]
  Camk2d (101974296): calcium/calmodulin-dependent protein kinase type II subunit delta isoform X9 [K04515; EC 2.7.11.17]
  Dcn (101975872): decorin [K04660]
  Rps6kb1 (101957220): ribosomal protein S6 kinase beta-1 isoform X1 [K04688; EC 2.7.11.1]
  Rps6kb2 (101970848): ribosomal protein S6 kinase beta-2 isoform X2 [K04688; EC 2.7.11.1]
  Stat3 (101966508): signal transducer and activator of transcription 3 [K04692]
  Cbl (101969592): E3 ubiquitin-protein ligase CBL isoform X1 [K04707; EC 2.3.2.27]
  Itpr1 (101962775): inositol 1,4,5-trisphosphate receptor type 1 isoform X9 [K04958]
  Itpr2 (101962301): inositol 1,4,5-trisphosphate receptor type 2 isoform X1 [K04959]
  Itpr3 (101975553): inositol 1,4,5-trisphosphate receptor type 3 isoform X2 [K04960]
  Erbb2 (101966876): receptor tyrosine-protein kinase erbB-2 isoform X2 [K05083; EC 2.7.10.1]
  Erbb3 (101956689): receptor tyrosine-protein kinase erbB-3 [K05084; EC 2.7.10.1]
  Erbb4 (101968259): receptor tyrosine-protein kinase erbB-4 isoform X1 [K05085; EC 2.7.10.1]
  Igf1r (101960744): insulin-like growth factor 1 receptor isoform X1 [K05087; EC 2.7.10.1]
  Kdr (101957872): vascular endothelial growth factor receptor 2 isoform X1 [K05098; EC 2.7.10.1]
  Met (101973838): hepatocyte growth factor receptor [K05099; EC 2.7.10.1]
  Il12b (101973239): interleukin-12 subunit beta isoform X2 [K05425]
  Vegfa (101977233): vascular endothelial growth factor A isoform X1 [K05448]
  Igf1 (101968890): insulin-like growth factor I isoform X2 [K05459]
  Hgf (101977507): hepatocyte growth factor isoform X1 [K05460]
  101954496: actin beta/gamma 1 [K05692]
  Actb (101958638): actin, cytoplasmic 1 [K05692]
  Actg1 (101958696): actin, cytoplasmic 2 [K05692]
  Ptpn6 (101977333): tyrosine-protein phosphatase non-receptor type 6 isoform X1 [K05697; EC 3.1.3.48]
  Src (101962014): proto-oncogene tyrosine-protein kinase Src isoform X3 [K05704; EC 2.7.10.2]
  Fn1 (101962971): fibronectin isoform X1 [K05717]
  Itgb1 (101967780): integrin beta-1 isoform X1 [K05719]
  Ptk2 (101973091): focal adhesion kinase 1 isoform X1 [K05725; EC 2.7.10.2]
  Vav2 (101958429): LOW QUALITY PROTEIN: guanine nucleotide exchange factor VAV2 [K05730]
  Vav1 (101962974): proto-oncogene vav [K05730]
  Vav3 (101977694): guanine nucleotide exchange factor VAV3 isoform X2 [K05730]
  Tiam1 (101960769): T-lymphoma invasion and metastasis-inducing protein 1 [K05731]
  Slc9a1 (101959950): solute carrier family 9 (sodium/hydrogen exchanger), member 1 [K05742]
  Pxn (101956013): paxillin isoform X7 [K05760]
  Rdx (101970384): radixin [K05762]
  Msn (101973372): moesin [K05763]
  Plcg2 (101973111): 1-phosphatidylinositol 4,5-bisphosphate phosphodiesterase gamma-2 [K05859; EC 3.1.4.11]
  Plce1 (101975344): 1-phosphatidylinositol 4,5-bisphosphate phosphodiesterase epsilon-1 isoform X4 [K05860; EC 3.1.4.11]
  Hcls1 (101957248): hematopoietic lineage cell-specific protein [K06106]
  Cttn (101960990): src substrate cortactin isoform X1 [K06106]
  Ptch1 (101970388): patched 1 [K06225]
  Smo (101965259): smoothened [K06226]
  Col1a2 (101955693): collagen alpha-2(I) chain [K06236]
  Col1a1 (101964364): collagen alpha-1(I) chain [K06236]
  Vtn (101959820): vitronectin isoform X1 [K06251]
  Hspg2 (101977229): basement membrane-specific heparan sulfate proteoglycan core protein [K06255]
  Cd44 (101958957): CD44 antigen [K06256]
  Sdc1 (101966983): syndecan-1 [K06257]
  Ppp1cb (101961510): serine/threonine-protein phosphatase PP1-beta catalytic subunit [K06269; EC 3.1.3.16]
  Ppp1cc (101966333): serine/threonine-protein phosphatase PP1-gamma catalytic subunit [K06269; EC 3.1.3.16]
  Ppp1ca (101974405): serine/threonine-protein phosphatase PP1-alpha catalytic subunit [K06269; EC 3.1.3.16]
  Ppp1r12a (101975444): protein phosphatase 1 regulatory subunit 12A [K06270]
  Pdpk1 (101962346): 3-phosphoinositide-dependent protein kinase 1 isoform X5 [K06276; EC 2.7.11.1]
  Cav1 (101974112): caveolin-1 isoform X1 [K06278]
  Itga2 (101965688): integrin alpha-2 [K06481]
  Itga5 (101967383): integrin alpha-5 [K06484]
  Itgav (101961238): integrin alpha-V isoform X1 [K06487]
  Itgb3 (101965740): integrin beta-3 [K06493]
  Cd63 (101974506): CD63 antigen [K06497]
  Itgb5 (101974985): integrin beta-5 [K06588]
  Cdkn1a (101961877): cyclin-dependent kinase inhibitor 1 isoform X1 [K06625]
  Mdm2 (101957629): E3 ubiquitin-protein ligase Mdm2 isoform X1 [K06643; EC 2.3.2.27]
  101971676: E3 ubiquitin-protein ligase Mdm2 [K06643; EC 2.3.2.27]
  Mtor (101978245): serine/threonine-protein kinase mTOR [K07203; EC 2.7.11.1]
  Ptpn11 (101966065): tyrosine-protein phosphatase non-receptor type 11 [K07293; EC 3.1.3.48]
  Arhgef12 (101974289): Rho guanine nucleotide exchange factor 12 [K07532]
  Kras (101964114): GTPase KRas isoform X1 [K07827]
  Nras (101975906): GTPase NRas [K07828]
  Rras (101961291): ras-related protein R-Ras [K07829]
  Rras2 (101972956): ras-related protein R-Ras2 [K07830]
  Mras (101969684): ras-related protein M-Ras isoform X1 [K07831]
  Hpse (101968870): heparanase [K07964; EC 3.2.1.166]
  Hpse2 (101961467): inactive heparanase-2 [K07965; EC 3.2.1.-]
  Ezr (101961973): ezrin [K08007]
  Gpc1 (101960531): (RefSeq) glypican-1 [K08107]
  Gpc3 (101956896): (RefSeq) glypican-3 [K08109]
  Lum (101975592): lumican [K08122]
  Hif1a (101971304): hypoxia-inducible factor 1 alpha [K08268]
  Hbegf (101972679): proheparin-binding EGF-like growth factor isoform X2 [K08523]
  Esr1 (101976136): estrogen receptor alpha [K08550]
  Araf (101960571): serine/threonine-protein kinase A-Raf isoform X2 [K08845; EC 2.7.11.1]
  Twist2 (101955933): twist [K09069]
  Twist1 (101959059): twist [K09069]
  Tfap4 (101973956): transcription factor AP-4 [K09108]
  Ank2 (101968442): ankyrin-2 [K09255]
  Ank3 (101971527): ankyrin-3 [K09259]
  Hoxd10 (101962948): homrobox protein Hox-D10 [K09295]
  Hspb2 (101964773): heat shock protein beta-2 [K09543]
  Gab1 (101954920): GRB2-associated-binding protein 1 isoform X2 [K09593]
  Tlr2 (101969128): toll-like receptor 2 [K10159]
  Tlr4 (101955169): toll-like receptor 4 isoform X1 [K10160]
  Nanog (101967075): homeobox protein Nanog [K10164]
  Ank1 (101959394): ankyrin-1 [K10380]
  Shh (101978016): sonic hedgehog [K11988]
  Ihh (101959635): indian hedgehog [K11989]
  Ppp1r12b (101969125): protein phosphatase 1 regulatory subunit 12B [K12329]
  Arhgef1 (101958437): Rho guanine nucleotide exchange factor 1 [K12330]
  Frs2 (101959920): fibroblast growth factor receptor substrate 2 [K12461]
  Ddx5 (101977287): ATP-dependent RNA helicase DDX5/DBP2 [K12823; EC 5.6.2.7]
  Cav2 (101974777): caveolin-2 [K12958]
  Cav3 (101965951): caveolin-3 [K12959]
  Tgfb1 (101969993): transforming growth factor beta-1 proprotein [K13375]
  Tgfb2 (101967599): transforming growth factor beta-2 proprotein isoform X2 [K13376]
  Igf2 (101966501): insulin-like growth factor II isoform X2 [K13769]
  Sdc2 (101975258): syndecan-2 [K16336]
  Sdc4 (101959814): syndecan-4 [K16338]
  Iqgap1 (101955165): Ras GTPase-activating-like protein IQGAP1 [K16848]
  Thbs1 (101955133): thrombospondin-1 isoform X1 [K16857]
  Pdcd4 (101962548): programmed cell death protein 4 [K16865]
  Timp3 (101958930): metalloproteinase inhibitor 3 [K16866]
  Rock2 (101972773): rho-associated protein kinase 2 isoform X2 [K17388; EC 2.7.11.39]
  Prkcb (101954994): protein kinase C beta type [K19662; EC 2.7.11.13]
  Prkcg (101964638): protein kinase C gamma type [K19663; EC 2.7.11.13]
